N(7)-methylguanine-tRNA biosynthesis in Roseofilum reptotaenium AO1-A

Class: tRNA modification. Proteins placed by automatic annotation (unreviewed entries).

Member: tRNA (guanine(46)-N(7))-methyltransferase (EC 2.1.1.33). Genes: trmB (BI308_08895, A0A1L9QT95)
  guanosine(46) in tRNA + S-adenosyl-L-methionine = N(7)-methylguanosine(46) in tRNA + S-adenosyl-L-homocysteine [RHEA:42708]
